Phospholipid metabolism in Sphingobium chungbukense

Class: Lipid metabolism. Proteins placed by automatic annotation (unreviewed entries).

Member: acyl phosphate:glycerol-3-phosphate acyltransferase (EC 2.3.1.275). Genes: plsY (YP76_07320, A0A0M3AWU1)
  an acyl phosphate + sn-glycerol 3-phosphate = a 1-acyl-sn-glycero-3-phosphate + phosphate [RHEA:34075]
Member: phosphate acyltransferase (EC 2.3.1.274). Genes: plsX (YP76_10885, A0A0M3ARE8)
  a fatty acyl-[ACP] + phosphate = an acyl phosphate + holo-[ACP] [RHEA:42292]
